ecModel_batch (Yeast-Species-GEMs, ec_Eremothecium_sinecaudum_GEM): One carbon pool by folate
Organism: Eremothecium sinecaudum
29 reactions and 16 genes.

1. 5-formethyltetrahydrofolate cyclo-ligase (No1)
   5-formyltetrahydrofolic acid + ATP + 0.00027778 prot_A0A0X8HUY4 -> 5,10-methenyl-THF + ADP + phosphate  (cytoplasm)
   Genes: FAU1 [A0A0X8HUY4_9SACH]

2. methenyltetrahydrofolate cyclohydrolase, EC 1.5.1.5, 3.5.4.9, 6.3.4.3
   5,10-methenyl-THF + H2O -> 10-formyl-THF + H+  (cytoplasm)
   Genes: ADE3 [YGR204W]

3. glycinamide ribotide transformylase, EC 2.1.2.2
   10-formyl-THF + 5-phospho-ribosyl-glycineamide -> 5'-phosphoribosyl-N-formylglycineamide + H+ + THF  (cytoplasm)
   Genes: ADE8 [A0A0X8HW12_9SACH]

4. formate-tetrahydrofolate ligase, EC 1.5.1.5, 3.5.4.9, 6.3.4.3
   ATP + formate + THF -> 10-formyl-THF + ADP + phosphate  (cytoplasm)
   Genes: ADE3 [YGR204W]

5. phosphoribosylaminoimidazolecarboxamide formyltransferase, EC 2.1.2.3, 3.5.4.10
   10-formyl-THF + AICAR -> phosphoribosyl-formamido-carboxamide + THF  (cytoplasm)
   Genes: ADE16 [YLR028C] or AW171_hschr63749 [A0A0X8HUN4_9SACH]

6. inosine monophosphate cyclohydrolase, EC 2.1.2.3, 3.5.4.10
   phosphoribosyl-formamido-carboxamide -> H2O + IMP  (cytoplasm)
   Genes: ADE16 [YLR028C] or AW171_hschr63749 [A0A0X8HUN4_9SACH]

7. inosine monophosphate cyclohydrolase (reversible), EC 2.1.2.3, 3.5.4.10
   H2O + IMP -> phosphoribosyl-formamido-carboxamide  (cytoplasm)
   Genes: ADE16 [YLR028C] or AW171_hschr63749 [A0A0X8HUN4_9SACH]

8. phosphoribosylaminoimidazolecarboxamide formyltransferase (reversible), EC 2.1.2.3, 3.5.4.10
   phosphoribosyl-formamido-carboxamide + THF -> 10-formyl-THF + AICAR  (cytoplasm)
   Genes: ADE16 [YLR028C] or AW171_hschr63749 [A0A0X8HUN4_9SACH]

9. formate-tetrahydrofolate ligase (reversible), EC 1.5.1.5, 3.5.4.9, 6.3.4.3
   10-formyl-THF + ADP + phosphate -> ATP + formate + THF  (cytoplasm)
   Genes: ADE3 [YGR204W]

10. glycine hydroxymethyltransferase, EC 2.1.2.1
   L-serine + THF -> 5,10-methylenetetrahydrofolate + H2O + L-glycine  (cytoplasm)
   Genes: SHM2 [YLR058C]

11. methylenetetrahydrofolate dehydrogenase (NAD), EC 1.5.1.15
   5,10-methylenetetrahydrofolate + NAD -> 5,10-methenyl-THF + NADH  (cytoplasm)
   Genes: MTD1 [A0A120K2D9_9SACH]

12. methylenetetrahydrofolate dehydrogenase (NADP) (reversible), EC 1.5.1.5, 3.5.4.9, 6.3.4.3
   5,10-methenyl-THF + NADPH -> 5,10-methylenetetrahydrofolate + NADP(+)  (cytoplasm)
   Genes: ADE3 [YGR204W]

13. methylenetetrahydrofolate dehydrogenase (NADP), EC 1.5.1.5, 3.5.4.9, 6.3.4.3
   5,10-methylenetetrahydrofolate + NADP(+) -> 5,10-methenyl-THF + NADPH  (cytoplasm)
   Genes: ADE3 [YGR204W]

14. thymidylate synthase, EC 2.1.1.45
   5,10-methylenetetrahydrofolate + dUMP -> dihydrofolic acid + dTMP  (cytoplasm)
   Genes: CDC21 [A0A109UZE1_9SACH]

15. glycine hydroxymethyltransferase (reversible), EC 2.1.2.1
   5,10-methylenetetrahydrofolate + H2O + L-glycine -> L-serine + THF  (cytoplasm)
   Genes: SHM2 [YLR058C]

16. 5,10-methylenetetrahydrofolate reductase (NADPH) (arm)
   5,10-methylenetetrahydrofolate + 2 H+ + NADPH -> pmet_r_0080  (cytoplasm)
   Genes: MET13 [A0A109UYE2_9SACH] or MET12 [A0A0X8HWC9_9SACH]

17. 5,10-methylenetetrahydrofolate reductase (NADPH) (No1)
   pmet_r_0080 + 1.7361e-06 prot_A0A109UYE2 -> 5-methyltetrahydrofolate + NADP(+)  (cytoplasm)
   Genes: MET13 [A0A109UYE2_9SACH]

18. 5,10-methylenetetrahydrofolate reductase (NADPH) (No2)
   pmet_r_0080 + 1.7361e-06 prot_A0A0X8HWC9 -> 5-methyltetrahydrofolate + NADP(+)  (cytoplasm)
   Genes: MET12 [A0A0X8HWC9_9SACH]

19. methenyltetrahydrofolate cyclohydrolase (reversible), EC 1.5.1.5, 3.5.4.9, 6.3.4.3
   10-formyl-THF + H+ -> 5,10-methenyl-THF + H2O  (cytoplasm)
   Genes: ADE3 [YGR204W]

20. glycine-cleavage complex (lipoamide) (No1)
   dihydrolipoamide [mitochondrion] + NAD [mitochondrion] + 3.0899e-07 prot_A0A0X8HRS7 [cytoplasm] + 3.0899e-07 prot_A0A109UWQ3 [cytoplasm] + 3.0899e-07 prot_A0A120K1S2 [cytoplasm] -> H+ [mitochondrion] + lipoamide [mitochondrion] + NADH [mitochondrion]
   Genes: KGD2 [A0A109UWQ3_9SACH] and LPD1 [A0A0X8HRS7_9SACH] and KGD1 [A0A120K1S2_9SACH]

21. formate-tetrahydrofolate ligase, EC 1.5.1.5, 3.5.4.9, 6.3.4.3
   ATP + formate + THF -> 10-formyl-THF + ADP + phosphate  (mitochondrion)
   Genes: MIS1 [A0A125RDV2_9SACH]

22. methionyl-tRNA formyltransferase, EC 2.1.2.9
   10-formyl-THF + Met-tRNA(Met) -> fMet-tRNA(fMet) + H+ + THF  (mitochondrion)
   Genes: FMT1 [A0A109UZG9_9SACH]

23. glycine hydroxymethyltransferase (No1)
   L-serine [mitochondrion] + THF [mitochondrion] + 1.8519e-05 prot_A0A109UVA6 [cytoplasm] -> 5,10-methylenetetrahydrofolate [mitochondrion] + H2O [mitochondrion] + L-glycine [mitochondrion]
   Genes: SHM1 [A0A109UVA6_9SACH]

24. methylenetetrahydrofolate dehydrogenase (NADP), EC 1.5.1.5, 3.5.4.9, 6.3.4.3
   5,10-methylenetetrahydrofolate + NADP(+) -> 5,10-methenyl-THF + NADPH  (mitochondrion)
   Genes: MIS1 [A0A125RDV2_9SACH]

25. methenyltetrahydrifikate cyclohydrolase, EC 1.5.1.5, 3.5.4.9, 6.3.4.3
   5,10-methenyl-THF + H2O -> 10-formyl-THF + H+  (mitochondrion)
   Genes: MIS1 [A0A125RDV2_9SACH]

26. formate-tetrahydrofolate ligase (reversible), EC 1.5.1.5, 3.5.4.9, 6.3.4.3
   10-formyl-THF + ADP + phosphate -> ATP + formate + THF  (mitochondrion)
   Genes: MIS1 [A0A125RDV2_9SACH]

27. methenyltetrahydrifikate cyclohydrolase (reversible), EC 1.5.1.5, 3.5.4.9, 6.3.4.3
   10-formyl-THF + H+ -> 5,10-methenyl-THF + H2O  (mitochondrion)
   Genes: MIS1 [A0A125RDV2_9SACH]

28. methylenetetrahydrofolate dehydrogenase (NADP) (reversible), EC 1.5.1.5, 3.5.4.9, 6.3.4.3
   5,10-methenyl-THF + NADPH -> 5,10-methylenetetrahydrofolate + NADP(+)  (mitochondrion)
   Genes: MIS1 [A0A125RDV2_9SACH]

29. glycine hydroxymethyltransferase (reversible) (No1)
   5,10-methylenetetrahydrofolate [mitochondrion] + H2O [mitochondrion] + L-glycine [mitochondrion] + 1.7581e-05 prot_A0A109UVA6 [cytoplasm] -> L-serine [mitochondrion] + THF [mitochondrion]
   Genes: SHM1 [A0A109UVA6_9SACH]

Genes: ADE3, MIS1, ADE8, SHM2, ADE16, AW171_hschr63749, FMT1, MTD1, CDC21, MET13, MET12, FAU1, SHM1, KGD2, LPD1, KGD1